A KEGG organism pathway
Organism: Paenibacillus lutimineralis (Prokaryotes > Bacteria > Bacilli > Paenibacillus)
Derived from the reference map by orthology, which does not show that the pathway is active here.

Reactions
  L-Methionine => S-Adenosyl-L-methionine. Orthophosphate + Diphosphate + S-Adenosyl-L-methionine <=> ATP + L-Methionine + H2O (R00177, EC 2.5.1.6). Catalysed by S-adenosylmethionine synthetase: EI981_26360.
  cis-beta-D-Glucosyl-2-hydroxycinnamate => cis-2-Hydroxycinnamate. cis-beta-D-Glucosyl-2-hydroxycinnamate + H2O <=> cis-2-Hydroxycinnamate + D-Glucose (R04998, EC 3.2.1.21). Catalysed by beta-glucosidase: EI981_00885, EI981_00890, EI981_01760, bglX (EI981_05020), EI981_06415, EI981_07265, EI981_07515, EI981_07750, EI981_16815, EI981_18850.
  3-Dehydroshikimate => 3,5-Dehydroshikimate. 3-Dehydroshikimate + NADP+ <=> 3,5-Dehydroshikimate + NADPH + H+ (R12885, EC 1.1.1.25). Catalysed by shikimate dehydrogenase: aroE (EI981_07715).

Compounds on the reference map, across all species
S-Adenosyl-L-methionine; Acetyl-CoA; Oxaloacetate; L-Aspartate; L-Methionine; Phosphoenolpyruvate; L-Tryptophan; L-Phenylalanine; L-Tyrosine; Malonyl-CoA; Anthranilate; Agmatine; p-Coumaroyl-CoA; Chorismate; Prephenate; Caffeoyl-CoA; Geranylgeranyl diphosphate; Feruloyl-CoA; trans-Cinnamate; trans,trans-Farnesyl diphosphate; Indole; Shikimate; Coniferyl alcohol; Squalene; Bergaptol; Xanthotoxol; (S)-2,3-Epoxysqualene; 1-O-Galloyl-beta-D-glucose; 3-(2-Hydroxyphenyl)propanoate; Gallate; Scopolin; Bergapten; Scopoletin; trans-2-Hydroxycinnamate; Xanthotoxin; Isopimpinellin; Dihydrocoumarin; 3-Dehydroshikimate; 5-Hydroxyxanthotoxin; Indoleglycerol phosphate; p-Coumaroylagmatine; Pentagalloylglucose; DIMBOA-glucoside; trans-beta-D-Glucosyl-2-hydroxycinnamate; Nicotianamine; (+)-Pinoresinol; cis-2-Hydroxycinnamate; cis-beta-D-Glucosyl-2-hydroxycinnamate; Coumarin; Zeaxanthin; Dronabinol; Cannabidiol; Gramine; Hordatine A; Hordatine B; Crocetin; Crocin; beta-Amyrin; Echinocystic acid; Ginsenoside Rg1; Quillaic acid; Angelicin; Esculetin; Fraxetin; Marmesin; Psoralen; Scoparone; Umbelliferone; Deoxypodophyllotoxin; Dihydroanhydropodorhizol; Lariciresinol; Matairesinol; Cannabidiolic acid; Podophyllotoxin; 3-Hydroxyindolin-2-one; Indolin-2-one; 2'-Deoxymugineic acid; 3''-Deamino-3''-oxonicotianamine; Mugineic acid; 3-Epihydroxymugineic acid; 3-Epihydroxy-2'-deoxymugineic acid; HBOA; DIBOA; DIBOA-glucoside; Picrocrocin; Safranal; Oleanolic acid; trans-Crocetin (beta-D-glucosyl) (beta-D-gentibiosyl) ester; TRIBOA-glucoside; Isoscopoletin; Osthenol; Demethylsuberosin; Secoisolariciresinol; Feruloylagmatine; (+)-Columbianetin; Crocetin dialdehyde; (3S)-3-Hydroxycyclocitral; Dammarenediol-II; beta-D-Glucosyl crocetin; Bis(beta-D-glucosyl) crocetin; beta-D-Gentiobiosyl crocetin; Cannabigerolate; 3,5,7-Trioxododecanoyl-CoA; 2,4-Dihydroxy-6-pentylbenzoate; (-)-Lariciresinol; (-)-Pinoresinol; (+)-Secoisolariciresinol; Ginsenoside Rb1; Protopanaxadiol; Protopanaxatriol; Ginsenoside Rd; Ginsenoside Rg3; Ginsenoside F2; Ginsenoside F1; beta-Citraurin; Bursehernin; (-)-5'-Demethylyatein; Pluviatolide; 6-Hydroxyferuloyl-CoA; 3-(Aminomethyl)indole; (1H-Indol-3-yl)-N-methylmethanamine; Delta9-Tetrahydrocannabinolate; Sideretin; 2,4-Dihydroxycinnamoyl-CoA; Ginsenoside C-K; (20S)-Ginsenoside Rh2; Ginsenoside Rh1; Bergamottin; Epoxybergamottin; 6',7'-Dihydroxybergamottin; 3,5-Dehydroshikimate; 5,8-Dihydroxypsoralen; 8-Hydroxybergapten; 6,7,8-Trihydroxycoumarin; Quillaic acid 3-O-beta-D-glucuronide; Quillaic acid 3-O-beta-D-galactosyl-1,2-beta-D-glucuronide; Quillaic acid 3-O-beta-D-xylosyl-1,3-(beta-D-galactosyl-1,2)-beta-D-glucuronide; Quillaic acid 3-O-alpha-L-rhamnosyl-1,3-(beta-D-galactosyl-1,2)-beta-D-glucuronide; Quillaic acid 3-O-beta-D-xylosyl-1,3-(beta-D-galactosyl-1,2)-beta-D-glucuronide-28-O-beta-D-fucoside; Quillaic acid 3-O-alpha-L-rhamnosyl-1,3-(beta-D-galactosyl-1,2)-beta-D-glucuronide-28-O-beta-D-fucoside; Quillaic acid 3-O-beta-D-xylosyl-1,3-(beta-D-galactosyl-1,2)-beta-D-glucuronide-28-O-alpha-L-rhamnosyl-1,2-beta-D-fucoside; Quillaic acid 3-O-alpha-L-rhamnosyl-1,3-(beta-D-galactosyl-1,2)-beta-D-glucuronide-28-O-alpha-L-rhamnosyl-1,2-beta-D-fucoside; Quillaic acid 3-O-beta-D-xylosyl-1,3-(beta-D-galactosyl-1,2)-beta-D-glucuronide-28-O-beta-D-xylosyl-1,4-alpha-L-rhamnosyl-1,2-beta-D-fucoside; Quillaic acid 3-O-alpha-L-rhamnosyl-1,3-(beta-D-galactosyl-1,2)-beta-D-glucuronide-28-O-beta-D-xylosyl-1,4-alpha-L-rhamnosyl-1,2-beta-D-fucoside; Quillaic acid 3-O-beta-D-xylosyl-1,3-(beta-D-galactosyl-1,2)-beta-D-glucuronide-28-O-beta-D-xylosyl-1,3-beta-D-xylosyl-1,4-alpha-L-rhamnosyl-1,2-beta-D-fucoside; Quillaic acid 3-O-alpha-L-rhamnosyl-1,3-(beta-D-galactosyl-1,2)-beta-D-glucuronide-28-O-beta-D-xylosyl-1,3-beta-D-xylosyl-1,4-alpha-L-rhamnosyl-1,2-beta-D-fucoside; Quillaic acid 3-O-beta-D-xylosyl-1,3-(beta-D-galactosyl-1,2)-beta-D-glucuronide-28-O-beta-D-apiosyl-1,3-beta-D-xylosyl-1,4-alpha-L-rhamnosyl-1,2-beta-D-fucoside; Quillaic acid 3-O-alpha-L-rhamnosyl-1,3-(beta-D-galactosyl-1,2)-beta-D-glucuronide-28-O-beta-D-apiosyl-1,3-beta-D-xylosyl-1,4-alpha-L-rhamnosyl-1,2-beta-D-fucoside; Quillaic acid 3-O-beta-D-xylosyl-1,3-(beta-D-galactosyl-1,2)-beta-D-glucuronide 28-O-beta-D-apiosyl-1,3-beta-D-xylosyl-1,4-(beta-D-glucosyl-1,3)-alpha-L-rhamnosyl-1,2-(alpha-L-rhamnosyl-1,3)-4-O-acetyl-beta-D-fucoside

This pathway is Biosynthesis of various plant secondary metabolites - Paenibacillus lutimineralis.
KEGG pathway plut00999
Class: Metabolism > Biosynthesis of other secondary metabolites

Related pathways
  Glycolysis / Gluconeogenesis; Citrate cycle (TCA cycle); Cysteine and methionine metabolism; Phenylalanine, tyrosine and tryptophan biosynthesis; Terpenoid backbone biosynthesis
